MapMan bin: Protein biosynthesis > translation initiation > mRNA loading > RNA-cap-binding factor (4EHP)
Species: Lotus japonicus
Database: MapMan bin assignment (PLAZA 5.0)
Identifier: 17.4.2.6
Parent bin: Protein biosynthesis > translation initiation > mRNA loading

Genes assigned to this bin (1):
- Lj2g0024720
